Autophagy - other - Brachypodium distachyon (stiff brome)
KEGG pathway bdi04136
Organism: Brachypodium distachyon (stiff brome) (Eukaryotes > Plants > Monocots > Grass family)
Derived from the reference map by orthology, which does not show that the pathway is active here.
Class: Cellular Processes > Transport and catabolism

[Interactions and regulation (reference wiring, genes placed by orthology)]
100844309 [RAPTOR] binds 100835842 [MTOR].
100835842 [MTOR] binds 100830609 [MLST8].
The complex of 100844309 [RAPTOR] + 100835842 [MTOR] + 100830609 [MLST8] inhibits the complex of 100834464 [ULK2] + 100821564 [ATG13]/100828222 [ATG13]/100834008 [ATG13] + 100841336 [ATG11] + 100843283 [ATG101] by phosphorylation.
The complex of 100844309 [RAPTOR] + 100835842 [MTOR] + 100830609 [MLST8] activates 100833947 [IGBP1].
100833947 [IGBP1] activates 100821821 [PPP2C] group (100821821 [PPP2C], 100827255 [PPP2C], 100829134 [PPP2C], 100829341 [PPP2C], 100830600 [PPP2C]).
100821821 [PPP2C] group inhibits the complex of 100834464 [ULK2] + 100821564 [ATG13]/100828222 [ATG13]/100834008 [ATG13] + 100841336 [ATG11] + 100843283 [ATG101] by dephosphorylation.
100834464 [ULK2] activates 100821564 [ATG13]/100828222 [ATG13]/100834008 [ATG13].
100821564 [ATG13]/100828222 [ATG13]/100834008 [ATG13] binds 100843283 [ATG101] and 100841336 [ATG11].
100841336 [ATG11] binds 100843283 [ATG101].
100824299 [PIK3C3]/100832757 [PIK3C3] activates 1-Phosphatidyl-D-myo-inositol by phosphorylation.
100826383 [ATG10L] activates 100832741 [ATG12]/100846002 [ATG12].
100834025 [ATG5] binds 100832741 [ATG12]/100846002 [ATG12].
100823518 [ATG16L1] binds the complex of 100832741 [ATG12]/100846002 [ATG12] + 100834025 [ATG5].
The complex of 100823518 [ATG16L1] + 100832741 [ATG12]/100846002 [ATG12] + 100834025 [ATG5] indirectly activates 100825271 [GABARAP] group (100825271 [GABARAP], 100827349 [GABARAP], 100844130 [GABARAP], 100846310 [GABARAP]).
The complex of 100823518 [ATG16L1] + 100832741 [ATG12]/100846002 [ATG12] + 100834025 [ATG5] activates 100820929 [ATG3].
100820929 [ATG3] activates 100825271 [GABARAP] group.
100829360 [ATG4] activates 100825271 [GABARAP] group.
100829360 [ATG4] inhibits the complex of 100825271 [GABARAP] group + Phosphatidylethanolamine.
100826547 [ATG7] activates 100832741 [ATG12]/100846002 [ATG12] and 100825271 [GABARAP] group.

[Genes]
100844309: regulatory-associated protein of TOR 2 isoform X2 [K07204]
100835842: serine/threonine-protein kinase TOR isoform X1 [K07203; EC 2.7.11.1]
100830609: protein LST8 homolog isoform X1 [K08266]
100834464: serine/threonine-protein kinase ATG1c isoform X1 [K08269; EC 2.7.11.1]
100821564: autophagy-related protein 13a [K08331]
100828222: autophagy-related protein 13b isoform X1 [K08331]
100834008: autophagy-related protein 13a [K08331]
100843283: autophagy-related protein 101 isoform X1 [K19730]
100841336: autophagy-related protein 11 [K08330]
100833947: PP2A regulatory subunit TAP46 [K17606]
100821821: serine/threonine-protein phosphatase PP2A-1 catalytic subunit [K04382; EC 3.1.3.16]
100827255: serine/threonine-protein phosphatase PP2A-2 catalytic subunit [K04382; EC 3.1.3.16]
100829134: serine/threonine-protein phosphatase PP2A-4 catalytic subunit isoform X2 [K04382; EC 3.1.3.16]
100829341: serine/threonine-protein phosphatase PP2A-2 catalytic subunit [K04382; EC 3.1.3.16]
100830600: serine/threonine-protein phosphatase PP2A-1 catalytic subunit [K04382; EC 3.1.3.16]
100843394: autophagy-related protein 9 [K17907]
100843812: autophagy-related protein 9 isoform X3 [K17907]
100835901: autophagy-related protein 2 isoform X1 [K17906]
100823376: autophagy-related protein 18b [K17908]
100840314: beclin-1-like protein [K08334]
100824299: phosphatidylinositol 3-kinase, root isoform isoform X1 [K00914; EC 2.7.1.137]
100832757: phosphatidylinositol 3-kinase, root isoform [K00914; EC 2.7.1.137]
100829300: serine/threonine-protein kinase VPS15 isoform X1 [K08333; EC 2.7.11.1]
100832741: ubiquitin-like protein ATG12 [K08336]
100846002: ubiquitin-like protein ATG12 isoform X1 [K08336]
100834025: autophagy protein 5 isoform X1 [K08339]
100823518: autophagy-related protein 16 [K17890]
100826547: ubiquitin-like modifier-activating enzyme atg7 [K08337]
100826383: ubiquitin-like-conjugating enzyme ATG10 isoform X1 [K17888]
100820929: autophagy-related protein 3 [K08343]
100825271: autophagy-related protein 8A [K08341]
100827349: autophagy-related protein 8C [K08341]
100844130: autophagy-related protein 8D [K08341]
100846310: autophagy-related protein 8C [K08341]
100829360: cysteine protease ATG4B [K08342; EC 3.4.22.-]
